Amino sugar and nucleotide sugar metabolism in Oryza sativa subsp. japonica
Subsystem of Path2Models BMID000000142467, a genome-scale metabolic model of Oryza sativa subsp. japonica. It holds 46 reactions and 96 genes.
The model assigns no subsystems; reactions are grouped by the KEGG pathway of their KEGG reaction, so a group may be only a fragment of its pathway. Arrows are two-way because the pipeline did not curate directions.

- H(+) + GDP-4-dehydro-6-deoxy-alpha-D-mannose(2-) + NADPH <=> GDP-beta-L-fucose(2-) + NADP(+) in the intracellular. GDP-L-fucose:NADP+ 4-oxidoreductase (3,5-epimerizing) (EC 1.1.1.271), encoded by Os06t0652300_00 or Os06t0652400_01.
- H2O + GDP-4-dehydro-6-deoxy-alpha-D-mannose(2-) <=> GDP-alpha-D-mannose in the intracellular. GDP-mannose 4,6-hydro-lyase (GDP-4-dehydro-6-deoxy-D-mannose-forming) (EC 4.2.1.47), encoded by Os06t0137700_01.
- H(+) + GTP + alpha-D-mannose 1-phosphate(2-) <=> diphosphate(3-) + GDP-alpha-D-mannose in the intracellular. GTP:alpha-D-mannose-1-phosphate guanylyltransferase (EC 2.7.7.13), encoded by Os01t0847200_01 or Os03t0208900_01 or Os03t0268400_01 or Os08t0237200_01.
- GDP-alpha-D-mannose <=> GDP-beta-L-galactose in the intracellular. GDP-mannose 3,5-epimerase (EC 5.1.3.18), encoded by Os10t0417600_01 or Os11t0591100_01.
- GDP-alpha-D-mannose <=> GDP-L-gulose in the intracellular. R07672 (EC 5.1.3.-, 5.1.3.18), encoded by Os10t0417600_01 or Os11t0591100_01.
- H(+) + GDP-alpha-D-mannose + phosphate <=> H(+) + GDP(2-) + alpha-D-mannose 1-phosphate(2-) in the intracellular. GDP:D-mannose-1-phosphate guanylyltransferase (EC 2.7.7.22), encoded by Os01t0847200_01 or Os03t0208900_01 or Os03t0268400_01 or Os08t0237200_01.
- alpha-D-mannose 1-phosphate(2-) <=> D-mannopyranose 6-phosphate(2-) in the intracellular. D-mannose 6-phosphate 1,6-phosphomutase (EC 5.4.2.8), encoded by Os04t0682300_01.
- H(+) + D-mannopyranose 6-phosphate(2-) + ADP <=> D-mannopyranose + ATP in the intracellular. ATP:D-mannose 6-phosphotransferase (EC 2.7.1.1, 2.7.1.7), encoded by Os01t0190400_01 or Os01t0722700_01 or Os01t0742500_01 or Os01t0940100_01 or Os05t0187100_01 or Os05t0375100_00 or Os05t0522500_01 or Os05t0532600_01 or Os07t0446800_00.
- 2 H(+) + D-mannopyranose 6-phosphate(2-) + Protein histidine <=> D-mannopyranose + Protein N(pi)-phospho-L-histidine in the intracellular. Protein-N(pai)-phosphohistidine:sugar N(pai)-phosphotransferase (EC 2.7.1.69), encoded by Os01t0190400_01 or Os01t0722700_01 or Os01t0742500_01 or Os01t0940100_01 or Os05t0187100_01 or Os05t0375100_00 or Os05t0522500_01 or Os05t0532600_01 or Os07t0446800_00.
- beta-D-fructofuranose 6-phosphate(2-) <=> D-mannopyranose 6-phosphate(2-) in the intracellular. D-mannose-6-phosphate aldose-ketose-isomerase (EC 5.3.1.8), encoded by Os01t0127900_01 or Os11t0600900_01.
- H(+) + diphosphate(3-) + UDP-D-glucose(2-) <=> H(+) + UTP (3-) + alpha-D-glucose 1-phosphate(2-) in the intracellular. UTP:alpha-D-glucose-1-phosphate uridylyltransferase (EC 2.7.7.9), encoded by Os02t0117700_01 or Os09t0553200_01.
- alpha-D-glucose 6-phosphate(2-) <=> alpha-D-glucose 1-phosphate(2-) in the intracellular. alpha-D-Glucose 1-phosphate 1,6-phosphomutase (EC 5.4.2.10, 5.4.2.2, 5.4.2.5, 5.4.2.6, 5.4.2.8), encoded by Os03t0712700_01 or Os10t0189100_01.
- alpha-D-galactose 1-phosphate(2-) + UDP-D-glucose(2-) <=> alpha-D-glucose 1-phosphate(2-) + UDP-alpha-D-galactose in the intracellular. UDP-glucose:alpha-D-galactose-1-phosphate uridylyltransferase (EC 2.7.7.12), encoded by Os07t0171200_01.
- H(+) + ATP + alpha-D-glucose 1-phosphate(2-) <=> diphosphate(3-) + ADP-D-glucose in the intracellular. ATP:alpha-D-glucose-1-phosphate adenylyltransferase (EC 2.7.7.27), encoded by Os01t0633100_01 or Os03t0735000_01 or Os05t0580000_01 or Os07t0243200_01 or Os08t0345800_01 or Os09t0298200_01.
- H(+) + diphosphate(3-) + UDP-alpha-D-glucuronate(3-) <=> H(+) + 1-phosphonato-alpha-D-glucuronate(3-) + UTP (3-) in the intracellular. UTP:1-phospho-alpha-D-glucuronate uridylyltransferase (EC 2.7.7.44, 2.7.7.64), encoded by Os06t0701200_01.
- H(+) + 1-phosphonato-alpha-D-glucuronate(3-) + ADP <=> D-glucopyranuronate + ATP in the intracellular. ATP:D-glucuronate 1-phosphotransferase (EC 2.7.1.43), encoded by Os11t0217300_01.
- H(+) + diphosphate(3-) + UDP-N-acetyl-alpha-D-glucosamine(2-) <=> H(+) + UTP (3-) + N-acetyl-alpha-D-glucosamine 1-phosphate(2-) in the intracellular. UTP:N-acetyl-alpha-D-glucosamine-1-phosphate uridylyltransferase (EC 2.7.7.23), encoded by Os08t0206900_01.
- N-acetyl-D-glucosamine 6-phosphate <=> N-acetyl-alpha-D-glucosamine 1-phosphate(2-) in the intracellular. N-Acetyl-D-glucosamine 1-phosphate 1,6-phosphomutase (EC 5.4.2.3), encoded by Os07t0195400_01.
- H(+) + diphosphate(3-) + UDP-L-arabinose(2-) <=> H(+) + UTP (3-) + beta-L-arabinose 1-phosphate(2-) in the intracellular. UTP:beta-L-arabinose-1-phosphate uridylyltransferase (EC 2.7.7.37, 2.7.7.64), encoded by Os06t0701200_01.
- H(+) + diphosphate(3-) + UDP-alpha-D-galactose <=> H(+) + UTP (3-) + alpha-D-galactose 1-phosphate(2-) in the intracellular. UTP:alpha-D-galactose-1-phosphate uridylyltransferase (EC 2.7.7.10), encoded by Os07t0171200_01.
- H(+) + alpha-D-galactose 1-phosphate(2-) + ADP <=> ATP + D-galactopyranose in the intracellular. ATP:D-galactose 1-phosphotransferase (EC 2.7.1.6), encoded by Os03t0832600_01 or Os04t0608100_01.
- UDP-D-glucose(2-) <=> UDP-alpha-D-galactose in the intracellular. UDP-glucose 4-epimerase (EC 5.1.3.2), encoded by Os08t0374800_01 or Os09t0323000_01 or Os09t0526700_01.
- H(+) + beta-L-fucose 1-phosphate(2-) + ADP <=> ATP + L-fucose in the intracellular. ATP:6-deoxy-L-galactose 1-phosphotransferase (EC 2.7.1.52), encoded by Os03t0115100_01.
- UDP + a pectin <=> UDP-alpha-D-galacturonate in the intracellular. UDP-D-galacturonate:1,4-alpha-poly-D-galacturonate 4-alpha-D-galacturonosyltransferase (EC 2.4.1.43), encoded by Os02t0498700_01 or Os03t0330000_01 or Os03t0413400_01 or Os04t0636100_01 or Os06t0727300_00 or Os07t0681700_01 or Os08t0327100_01 or Os09t0531900_01 or Os12t0578500_01.
- UDP-alpha-D-galacturonate <=> UDP-alpha-D-glucuronate(3-) in the intracellular. UDP-glucuronate 4-epimerase (EC 5.1.3.6), encoded by Os02t0791500_01 or Os03t0249500_01 or Os09t0504000_01.
- H2O + UDP-D-glucose(2-) + 2 NAD(+) <=> 3 H(+) + 2 NADH(2-) + UDP-alpha-D-glucuronate(3-) in the intracellular. UDP-glucose:NAD+ 6-oxidoreductase (EC 1.1.1.22), encoded by Os03t0425600_00 or Os03t0604200_01 or Os03t0757900_01 or Os12t0443500_01 or Os12t0443600_01.
- 2 ferrocytochrome b5 + NAD(+) <=> NADH(2-) + 2 ferricytochrome b5 in the intracellular. NADH:ferricytochrome-b5 oxidoreductase (EC 1.6.2.2), encoded by Os01t0174300_01 or Os01t0814900_01 or Os05t0488900_01.
- H(+) + UDP-alpha-D-glucuronate(3-) <=> CO(2) + UDP-D-apiose(2-) in the intracellular. UDP-D-glucuronate carboxy-lyase (UDP-D-apiose-forming) (EC 4.1.1.-), encoded by Os01t0969100_01.
- H(+) + UDP-alpha-D-glucuronate(3-) <=> CO(2) + UDP-alpha-D-xylose in the intracellular. UDP-D-glucuronate carboxy-lyase (UDP-D-xylose-forming) (EC 4.1.1.35), encoded by Os01t0969100_01.
- UDP-alpha-D-xylose <=> UDP-L-arabinose(2-) in the intracellular. UDP-L-arabinose 4-epimerase (EC 5.1.3.5), encoded by Os04t0618200_01 or Os07t0139400_01 or Os08t0129700_01.
- H2O + UDP-4-dehydro-6-deoxy-D-glucose(2-) <=> UDP-D-glucose(2-) in the intracellular. UDP-glucose 4,6-hydro-lyase (UDP-4-dehydro-6-deoxy-D-glucose-forming) (EC 4.2.1.76), encoded by Os03t0278200_01.
- H2O + UDP-alpha-D-6-sulfoquinovose <=> UDP-D-glucose(2-) + HSO(3)(-) in the intracellular. UDP-6-sulfo-6-deoxyglucose sulfohydrolase (EC 3.13.1.1), encoded by Os05t0387200_01.
- H(+) + CoA + N-acetyl-D-glucosamine 6-phosphate <=> acetyl-CoA(4-) + 2-ammonio-2-deoxy-D-glucopyranose 6-phosphate(1-) in the intracellular. acetyl-CoA:D-glucosamine-6-phosphate N-acetyltransferase (EC 2.3.1.4), encoded by Os02t0717700_01 or Os09t0488000_01.
- L-glutamine zwitterion + beta-D-fructofuranose 6-phosphate(2-) <=> 2-ammonio-2-deoxy-D-glucopyranose 6-phosphate(1-) + L-glutamate in the intracellular. L-glutamine:D-fructose-6-phosphate isomerase (deaminating) (EC 2.6.1.16), encoded by Os12t0131100_01.
- H(+) + 2-ammonio-2-deoxy-D-glucopyranose 6-phosphate(1-) + ADP <=> ATP + 2-ammonio-2-deoxy-D-glucopyranose in the intracellular. ATP:D-glucosamine 6-phosphotransferase (EC 2.7.1.1, 2.7.1.59, 2.7.1.8), encoded by Os01t0190400_01 or Os01t0722700_01 or Os01t0742500_01 or Os01t0940100_01 or Os05t0187100_01 or Os05t0375100_00 or Os05t0522500_01 or Os05t0532600_01 or Os07t0446800_00.
- H2O + 2-ammonio-2-deoxy-D-glucopyranose 6-phosphate(1-) <=> NH4(+) + beta-D-fructofuranose 6-phosphate(2-) in the intracellular. D-glucosamine-6-phosphate aminohydrolase (ketol isomerizing) (EC 3.5.99.6), encoded by Os12t0131100_01.
- beta-D-fructofuranose 6-phosphate(2-) <=> alpha-D-glucose 6-phosphate(2-) in the intracellular. alpha-D-Glucose 6-phosphate ketol-isomerase (EC 5.3.1.9), encoded by Os03t0776000_01 or Os06t0256500_01 or Os08t0478800_01 or Os09t0465600_01.
- H(+) + alpha-D-glucose 6-phosphate(2-) + ADP <=> ATP + alpha-D-glucose in the intracellular. ATP:alpha-D-glucose 6-phosphotransferase (EC 2.7.1.1, 2.7.1.2), encoded by Os01t0190400_01 or Os01t0722700_01 or Os01t0742500_01 or Os01t0940100_01 or Os05t0187100_01 or Os05t0375100_00 or Os05t0522500_01 or Os05t0532600_01 or Os07t0446800_00.
- an oligophosphate + alpha-D-glucose <=> an oligophosphate + alpha-D-glucose 6-phosphate(2-) in the intracellular. Polyphosphate:D-glucose 6-phosphotransferase (EC 2.7.1.63), encoded by Os01t0190400_01 or Os01t0722700_01 or Os01t0742500_01 or Os01t0940100_01 or Os05t0187100_01 or Os05t0375100_00 or Os05t0522500_01 or Os05t0532600_01 or Os07t0446800_00.
- H(+) + ADP + beta-D-fructofuranose 6-phosphate(2-) <=> beta-D-fructofuranose + ATP in the intracellular. ATP:D-fructose 6-phosphotransferase (EC 2.7.1.1, 2.7.1.4), encoded by Os01t0190400_01 or Os01t0722700_01 or Os01t0742500_01 or Os01t0940100_01 or Os05t0187100_01 or Os05t0375100_00 or Os05t0522500_01 or Os05t0532600_01 or Os07t0446800_00 or Os01t0894300_01 or Os06t0232200_00 or Os08t0113100_01.
- H2O + N-acetyl-D-glucosamine 6-phosphate <=> acetate + 2-ammonio-2-deoxy-D-glucopyranose 6-phosphate(1-) in the intracellular. N-Acetyl-D-glucosamine-6-phosphate amidohydrolase (EC 3.5.1.25), encoded by Os02t0717700_01 or Os09t0488000_01.
- N,N'-diacetylchitobiose + H2O <=> 2 N-acetyl-D-glucosamine in the intracellular. chitobiose N-acetylglucosaminohydrolase (EC 3.2.1.52), encoded by Os01t0891000_01 or Os03t0219400_01 or Os05t0115900_01 or Os05t0415700_01 or Os07t0575500_00.
- H2O + chitin <=> N-acetyl-D-glucosamine + chitin in the intracellular. D-Mannitol:NAD+ 2-oxidoreductase (EC 3.2.1.14), encoded by Os01t0303100_01 or Os01t0660200_01 or Os01t0687400_01 or Os01t0860400_01 or Os01t0860500_02 or Os02t0605900_01 or Os04t0493400_01 or Os04t0494100_02 or Os05t0399400_00 or Os06t0726200_02.
- H2O + chitin <=> N-acetyl-D-glucosaminide + chitin in the intracellular. [1,4-(N-Acetyl-beta-D-glucosaminyl)]n glycanohydrolase (EC 3.2.1.14), encoded by Os01t0303100_01 or Os01t0660200_01 or Os01t0687400_01 or Os01t0860400_01 or Os01t0860500_02 or Os02t0605900_01 or Os04t0493400_01 or Os04t0494100_02 or Os05t0399400_00 or Os06t0726200_02.
- H2O + 1,4-beta-D-Xylan <=> D-xylose + 1,4-beta-D-Xylan in the intracellular. D-xylose xylohydrolase (EC 3.2.1.37), encoded by Os04t0640700_01.
- H2O + Arabinan <=> L-arabinopyranose + Arabinan in the intracellular. alpha-L-arabinan arabinofuranohydrolase (EC 3.2.1.55), encoded by Os11t0131900_01 or Os12t0128700_01.

Genes: Os03t0776000_01, Os06t0256500_01, Os08t0478800_01, Os09t0465600_01, Os03t0712700_01, Os10t0189100_01, Os01t0190400_01, Os01t0722700_01, Os01t0742500_01, Os01t0940100_01, Os05t0187100_01, Os05t0375100_00, Os05t0522500_01, Os05t0532600_01, Os07t0446800_00, Os02t0117700_01, Os09t0553200_01, Os03t0425600_00, Os03t0604200_01, Os03t0757900_01, Os12t0443500_01, Os12t0443600_01, Os11t0217300_01, Os06t0701200_01, Os01t0894300_01, Os06t0232200_00, Os08t0113100_01, Os01t0127900_01, Os11t0600900_01, Os04t0682300_01, Os06t0652300_00, Os06t0652400_01, Os06t0137700_01, Os01t0847200_01, Os03t0208900_01, Os03t0268400_01, Os08t0237200_01, Os03t0115100_01, Os08t0374800_01, Os09t0323000_01, Os09t0526700_01, Os07t0171200_01, Os03t0832600_01, Os04t0608100_01, Os10t0417600_01, Os11t0591100_01, Os12t0131100_01, Os04t0640700_01, Os02t0498700_01, Os03t0330000_01, Os03t0413400_01, Os04t0636100_01, Os06t0727300_00, Os07t0681700_01, Os08t0327100_01, Os09t0531900_01, Os12t0578500_01, Os02t0791500_01, Os03t0249500_01, Os09t0504000_01, Os01t0633100_01, Os03t0735000_01, Os05t0580000_01, Os07t0243200_01, Os08t0345800_01, Os09t0298200_01, Os07t0195400_01, Os08t0206900_01, Os03t0278200_01, Os04t0618200_01, Os07t0139400_01, Os08t0129700_01, Os02t0717700_01, Os09t0488000_01, Os05t0387200_01, Os01t0174300_01, Os01t0814900_01, Os05t0488900_01, Os01t0969100_01, Os01t0891000_01, Os03t0219400_01, Os05t0115900_01, Os05t0415700_01, Os07t0575500_00, Os01t0303100_01, Os01t0660200_01, Os01t0687400_01, Os01t0860400_01, Os01t0860500_02, Os02t0605900_01, Os04t0493400_01, Os04t0494100_02, Os05t0399400_00, Os06t0726200_02, Os11t0131900_01, Os12t0128700_01